A KEGG organism pathway
Organism: Sulfurimonas paralvinellae (Prokaryotes > Bacteria > Campylobacterota > Sulfurimonas)
Projected from a reference pathway through KEGG orthologs, so not all of it need apply to this organism.

Reactions
  di-trans,poly-cis-Undecaprenyl diphosphate => di-trans,poly-cis-Undecaprenyl phosphate. di-trans,poly-cis-Undecaprenyl diphosphate + H2O <=> di-trans,poly-cis-Undecaprenyl phosphate + Orthophosphate (R05627, EC 3.6.1.27). Catalysed by undecaprenyl-diphosphatase: FM071_09495.

This pathway is Teichoic acid biosynthesis - Sulfurimonas paralvinellae.
KEGG pathway spal00552
Class: Metabolism > Glycan biosynthesis and metabolism
